Organism: Solanum lycopersicum
Source: MapMan bin assignment (MapMan store resource 539)

Genes assigned to this bin (1):
- LOC101250560 (NAD(P)H-quinone oxidoreductase subunit O, chloroplastic)

MapMan bin: Photosynthesis > photophosphorylation > chlororespiration > NADH dehydrogenase-like (NDH) complex > subcomplex A > component NdhO
Identifier: 1.1.8.1.2.8
Parent bin: Photosynthesis > photophosphorylation > chlororespiration > NADH dehydrogenase-like (NDH) complex > subcomplex A
